A KEGG organism pathway
Organism: Pseudomonas phoenicis 1P02AnB
Derived from the reference map by orthology, which does not show that the pathway is active here.
Only part of this genome's gene assignments is listed here.

[Reactions]
- L-Asparaginyl-tRNA(Asn) => L-Aspartyl-tRNA(Asn). L-Asparaginyl-tRNA(Asn) + L-Glutamate + Orthophosphate + ADP <=> L-Aspartyl-tRNA(Asn) + L-Glutamine + ATP + H2O (R04212, EC 6.3.5.6). Catalysed by aspartyl-tRNA(Asn)/glutamyl-tRNA(Gln) amidotransferase subunit B: gatB (AA0Z93_12465); aspartyl-tRNA(Asn)/glutamyl-tRNA(Gln) amidotransferase subunit C: gatC (AA0Z93_12475).
- Glutaminyl-tRNA => L-Glutamyl-tRNA(Gln). Glutaminyl-tRNA + L-Glutamate + Orthophosphate + ADP <=> L-Glutamyl-tRNA(Gln) + L-Glutamine + ATP + H2O (R03905, EC 6.3.5.7). Catalysed by aspartyl-tRNA(Asn)/glutamyl-tRNA(Gln) amidotransferase subunit B: gatB; aspartyl-tRNA(Asn)/glutamyl-tRNA(Gln) amidotransferase subunit C: gatC.
- L-Lysine => L-Lysyl-tRNA. ATP + L-Lysine + tRNA(Lys) <=> AMP + Diphosphate + L-Lysyl-tRNA (R03658, EC 6.1.1.6). Catalysed by lysyl-tRNA synthetase, class II: lysS (AA0Z93_13235).
- L-Serine => L-Seryl-tRNA(Ser). ATP + L-Serine + tRNA(Ser) <=> AMP + Diphosphate + L-Seryl-tRNA(Ser) (R03662, EC 6.1.1.11). Catalysed by seryl-tRNA synthetase: serS (AA0Z93_20845).
- L-Tryptophan => L-Tryptophanyl-tRNA(Trp). ATP + L-Tryptophan + tRNA(Trp) <=> AMP + Diphosphate + L-Tryptophanyl-tRNA(Trp) (R03664, EC 6.1.1.2). Catalysed by tryptophanyl-tRNA synthetase: AA0Z93_11675.
- L-Glutamate => L-Glutamyl-tRNA(Glu). tRNA(Glu) + L-Glutamate + ATP <=> L-Glutamyl-tRNA(Glu) + Diphosphate + AMP (R05578, EC 6.1.1.17). Catalysed by glutamyl-tRNA synthetase: gltX (AA0Z93_15780).
- L-Serine => L-Seryl-tRNA(Sec). ATP + L-Serine + tRNA(Sec) <=> AMP + Diphosphate + L-Seryl-tRNA(Sec) (R08218, EC 6.1.1.11). Catalysed by seryl-tRNA synthetase: serS.

This pathway is Aminoacyl-tRNA biosynthesis - Pseudomonas phoenicis 1P02AnB.
KEGG pathway pphz00970
Class: Genetic Information Processing > Translation
